Organism: Mesocricetus auratus. Proteins placed by automatic annotation (unreviewed entries).

Member: Delta(14)-sterol reductase (EC 1.3.1.70). Genes: Tm7sf2 (A0A1U7Q2U3)
  4,4-dimethyl-5alpha-cholesta-8,24-dien-3beta-ol + NADP(+) = 4,4-dimethyl-5alpha-cholesta-8,14,24-trien-3beta-ol + NADPH + H(+) [RHEA:18561]
  4,4-dimethyl-8,14-cholestadien-3beta-ol + NADPH + H(+) = 4,4-dimethyl-5alpha-cholest-8-en-3beta-ol + NADP(+) [RHEA:46812]
  5alpha-cholest-8,14-dien-3beta-ol + NADPH + H(+) = 5alpha-cholest-8-en-3beta-ol + NADP(+) [RHEA:46456]
Member: diphosphomevalonate decarboxylase (EC 4.1.1.33). Genes: Mvd (A0A1U7QIZ9)
  (R)-5-diphosphomevalonate + ATP = isopentenyl diphosphate + ADP + CO2 + phosphate [RHEA:23732]
Member: 7-dehydrocholesterol reductase (EC 1.3.1.21); cholesterol-5,6-oxide hydrolase (EC 3.3.2.11). Genes: Dhcr7 (A0A1U8C5K0)
  cholesterol + NADP(+) = 7-dehydrocholesterol + NADPH + H(+) [RHEA:23984]
  7-dehydrodesmosterol + NADPH + H(+) = desmosterol + NADP(+) [RHEA:46740]
  5,6beta-epoxy-5beta-cholestan-3beta-ol + H2O = 5alpha-cholestane-3beta,5,6beta-triol [RHEA:15113]
  5,6alpha-epoxy-5alpha-cholestan-3beta-ol + H2O = 5alpha-cholestane-3beta,5,6beta-triol [RHEA:11964]
Member: Delta(14)-sterol reductase (EC 1.3.1.70). Genes: Lbr (A0A1U7QPG2)
  5alpha-cholest-8,14-dien-3beta-ol + NADPH + H(+) = 5alpha-cholest-8-en-3beta-ol + NADP(+) [RHEA:46456]
  4,4-dimethyl-8,14-cholestadien-3beta-ol + NADPH + H(+) = 4,4-dimethyl-5alpha-cholest-8-en-3beta-ol + NADP(+) [RHEA:46812]
  4,4-dimethyl-5alpha-cholesta-8,24-dien-3beta-ol + NADP(+) = 4,4-dimethyl-5alpha-cholesta-8,14,24-trien-3beta-ol + NADPH + H(+) [RHEA:18561]

Pathway: cholesterol biosynthesis (steroid biosynthesis) in Mesocricetus auratus.
